Pathway: Tyrosine metabolism - Oceanicola sp. D3
KEGG pathway ocd00350
Organism: Oceanicola sp. D3 (Prokaryotes > Bacteria > Alphaproteobacteria > Oceanicola)
Genes are placed on KEGG's reference pathway by orthology. The organism may not use every step.
Only part of this genome's gene assignments is listed here.
Class: Metabolism > Amino acid metabolism

[Tyrosine degradation, tyrosine => homogentisate (module M00044, partly present)]
1) L-Tyrosine <=> 3-(4-Hydroxyphenyl)pyruvate. L-Tyrosine + 2-Oxoglutarate <=> 3-(4-Hydroxyphenyl)pyruvate + L-Glutamate (R00734, EC 2.6.1.1, 2.6.1.9). Catalysed by aspartate aminotransferase: FHY55_07175; aspartate aminotransferase: FHY55_03835; histidinol-phosphate aminotransferase: FHY55_05620, FHY55_15720.
2) 3-(4-Hydroxyphenyl)pyruvate => Homogentisate. 3-(4-Hydroxyphenyl)pyruvate + Oxygen <=> Homogentisate + CO2 (R02521, EC 1.13.11.27). Catalysed by 4-hydroxyphenylpyruvate dioxygenase: hppD (FHY55_07470).
3) Homogentisate => 4-Maleylacetoacetate. Homogentisate + Oxygen <=> 4-Maleylacetoacetate (R02519, EC 1.13.11.5). Catalysed by homogentisate 1,2-dioxygenase: FHY55_12300.
4) 4-Maleylacetoacetate <=> 4-Fumarylacetoacetate (R03181, EC 5.2.1.2). Catalysed by maleylacetoacetate isomerase: maiA (FHY55_02010).
5) 4-Fumarylacetoacetate => Acetoacetate + Fumarate. Acetoacetate + Fumarate <=> 4-Fumarylacetoacetate + H2O (R01364, EC 3.7.1.2). Catalysed by fumarylacetoacetase: fahA (FHY55_12305).

[Further reactions]
* 2-Hydroxy-5-carboxymethylmuconate semialdehyde <=> 5-Carboxymethyl-2-hydroxymuconate. 2-Hydroxy-5-carboxymethylmuconate semialdehyde + NAD+ + H2O <=> 5-Carboxymethyl-2-hydroxymuconate + NADH + H+ (R04418, EC 1.1.1.312, 1.2.1.60). Catalysed by 5-carboxymethyl-2-hydroxymuconic-semialdehyde dehydrogenase: hpaE (FHY55_14425); 2-hydroxy-4-carboxymuconate semialdehyde hemiacetal dehydrogenase: FHY55_07575.
* 5-Carboxymethyl-2-hydroxymuconate <=> 5-Carboxy-2-oxohept-3-enedioate (R04379, EC 5.3.3.10). Catalysed by 5-carboxymethyl-2-hydroxymuconate isomerase: FHY55_12615, FHY55_14420.
* Tyramine => 4-Hydroxyphenylacetaldehyde. Tyramine + H2O + Oxygen <=> 4-Hydroxyphenylacetaldehyde + Ammonia + Hydrogen peroxide (R02382, EC 1.4.3.21). Catalysed by primary-amine oxidase: FHY55_15835.
* 2,5-Dihydroxybenzoate => Maleylpyruvate. 2,5-Dihydroxybenzoate + Oxygen <=> Maleylpyruvate (R02656, EC 1.13.11.4). Catalysed by gentisate 1,2-dioxygenase: FHY55_02000.
* 3-Fumarylpyruvate => Pyruvate + Fumarate. 3-Fumarylpyruvate + H2O <=> Fumarate + Pyruvate (R01085, EC 3.7.1.20). Catalysed by fumarylpyruvate hydrolase: FHY55_02005.
* 2-Hydroxy-5-carboxymethylmuconate semialdehyde <=> 5-Carboxymethyl-2-hydroxymuconate. 2-Hydroxy-5-carboxymethylmuconate semialdehyde + NADP+ + H2O <=> 5-Carboxymethyl-2-hydroxymuconate + NADPH + H+ (R04419, EC 1.1.1.312). Catalysed by 2-hydroxy-4-carboxymuconate semialdehyde hemiacetal dehydrogenase: FHY55_07575.
* 2,4-Dihydroxyhept-2-enedioate => Succinate semialdehyde. Succinate semialdehyde + Pyruvate <=> 2,4-Dihydroxyhept-2-enedioate (R01647, EC 4.1.2.52). Catalysed by 4-hydroxy-2-oxoheptanedioate aldolase: FHY55_04985, FHY55_15820, FHY55_18645.
* Succinate semialdehyde => Succinate. Succinate semialdehyde + NAD+ + H2O <=> Succinate + NADH + H+ (R00713, EC 1.2.1.16). Catalysed by succinate-semialdehyde dehydrogenase / glutarate-semialdehyde dehydrogenase: FHY55_14435.
* Succinate semialdehyde => Succinate. Succinate semialdehyde + NADP+ + H2O <=> Succinate + NADPH + H+ (R00714, EC 1.2.1.16, 1.2.1.79). Catalysed by succinate-semialdehyde dehydrogenase / glutarate-semialdehyde dehydrogenase: FHY55_14435.
* Dopamine => 3,4-Dihydroxyphenylacetaldehyde. Dopamine + H2O + Oxygen <=> 3,4-Dihydroxyphenylacetaldehyde + Ammonia + Hydrogen peroxide (R04300, EC 1.4.3.21). Catalysed by primary-amine oxidase: FHY55_15835.
* 3,4-Dihydroxyphenylethyleneglycol <=> 3,4-Dihydroxymandelaldehyde. 3,4-Dihydroxyphenylethyleneglycol + NAD+ <=> 3,4-Dihydroxymandelaldehyde + NADH + H+ (R04880, EC 1.1.1.1). Catalysed by S-(hydroxymethyl)glutathione dehydrogenase / alcohol dehydrogenase: FHY55_03640, FHY55_04290, FHY55_11665.
